Organism: Setaria italica
Source: MapMan bin assignment (PLAZA 5.0)

Genes assigned to this bin (1):
- Seita.1G186500

MapMan bin: Lipid metabolism > glycerolipid biosynthesis > phosphatidylethanolamine > CDP-ethanolamine pathway > serine decarboxylase
Identifier: 5.2.4.1.1
Parent bin: Lipid metabolism > glycerolipid biosynthesis > phosphatidylethanolamine > CDP-ethanolamine pathway
